L-phenylalanine biosynthesis in Nocardia stercoris

Class: Amino-acid biosynthesis. Proteins placed by automatic annotation (unreviewed entries).

Sub-pathway: phenylpyruvate from prephenate
Step 1 of 1: prephenate dehydratase (EC 4.2.1.51). Genes: pheA (EBN03_07100, A0A3M2L978)
  prephenate + H(+) = 3-phenylpyruvate + CO2 + H2O [RHEA:21648]
